# NOD-like receptor signaling pathway - Eurypyga helias (sunbittern)
KEGG pathway ehs04621
Organism: Eurypyga helias (sunbittern) (Eukaryotes > Animals > Birds > other Neoaves)
Genes are placed on KEGG's reference pathway by orthology. The organism may not use every step.
Class: Organismal Systems > Immune system

Interactions and regulation (reference wiring, genes placed by orthology)
NOD1 activates ATG16L1 and RIPK2/104510842 [RIPK2].
ATG16L1 binds 104508123 [ATG5] and ATG12.
ATG16L1 activates GABARAPL2 group (GABARAPL2, MAP1LC3C, 104502915 [GABARAP], 104505256 [MAP1LC], 104513385 [MAP1LC], 104516522 [MAP1LC]).
ATG12 activates GABARAPL2 group.
104508123 [ATG5] binds ATG12.
104508123 [ATG5] activates GABARAPL2 group.
RIPK2/104510842 [RIPK2] activates TAB1/TAB2/TAB3 and TRAF3.
TAB1/TAB2/TAB3 binds MAP3K7.
MAP3K7 activates CHUK/IKBKB, MAPK1, MAPK9/104509339 [JNK] and MAPK12 group (MAPK12, MAPK13, 104503884 [P38], 104506264 [P38]) by phosphorylation.
CHUK/IKBKB activates ANKRD7 by phosphorylation.
ANKRD7 dissociates from NFKB1.
NFKB1 activates 104509934 [IL1B], IL18, IL6, 104510207 [IL8] group (104510207 [IL8], 104510208 [IL8], 104510209 [IL8], 104510464 [IL8]) and CCL5.
MAPK1 activates JUN by phosphorylation.
JUN activates 104509934 [IL1B], IL18, IL6, 104510207 [IL8] group and CCL5.
MAPK12 group activates JUN by phosphorylation.
MAPK9/104509339 [JNK] activates JUN by phosphorylation.
XIAP activates RIPK2/104510842 [RIPK2] by ubiquitination.
104516561 [BIRC2_3] activates RIPK2/104510842 [RIPK2] by ubiquitination.
CARD9 activates RIPK2/104510842 [RIPK2].
TRAF2/TRAF5/TRAF6 activates RIPK2/104510842 [RIPK2].
TNFAIP3 activates RIPK2/104510842 [RIPK2].
NLRX1 inhibits MAVS.
MAVS activates TRAF3.
ATP activates P2RX7.
CTSB activates 104511023 [NLRP3].
Calcium cation activates GPRC6A.
Calcium cation activates 104511023 [NLRP3].
MAVS activates 104511023 [NLRP3] by binding.
Nitric oxide inhibits 104511023 [NLRP3].
ANKRD7 activates NFKB1 by dissociation.
NFKB1 activates 104511023 [NLRP3].
TBK1 activates NFKB1.
NFKB1 activates 104517087 [IFNA]/104511443 [IFNB].

Genes
NOD1 (104506736): nucleotide-binding oligomerization domain-containing protein 1 [K08727]
RIPK2 (104510095): receptor-interacting serine/threonine-protein kinase 2 [K08846; EC 2.7.11.1]
104510842: receptor-interacting serine/threonine-protein kinase 2-like [K08846; EC 2.7.11.1]
CHUK (104507608): inhibitor of nuclear factor kappa-B kinase subunit alpha [K04467; EC 2.7.11.10]
IKBKB (104514410): inhibitor of nuclear factor kappa-B kinase subunit beta [K07209; EC 2.7.11.10]
ANKRD7 (104512375): ankyrin repeat domain-containing protein 7 [K04734]
NFKB1 (104503468): nuclear factor NF-kappa-B p105 subunit [K02580]
104509934: interleukin-1 beta-like [K04519]
IL18 (104504622): interleukin-18 [K05482]
IL6 (104517166): LOW QUALITY PROTEIN: interleukin-6 [K05405]
104510207: interleukin-8 [K10030]
104510208: interleukin-8-like [K10030]
104510209: interleukin-8-like [K10030]
104510464: growth-regulated alpha protein-like [K10030]
CCL5 (104506244): C-C motif chemokine 5 [K12499]
MAP3K7 (104513498): mitogen-activated protein kinase kinase kinase 7 isoform X1 [K04427; EC 2.7.11.25]
TAB1 (104511180): TGF-beta-activated kinase 1 and MAP3K7-binding protein 1 [K04403]
TAB2 (104508000): LOW QUALITY PROTEIN: TGF-beta-activated kinase 1 and MAP3K7-binding protein 2 [K04404]
TAB3 (104511643): TGF-beta-activated kinase 1 and MAP3K7-binding protein 3 [K12793]
MAPK1 (104516204): mitogen-activated protein kinase 1 [K04371; EC 2.7.11.24]
104509339: mitogen-activated protein kinase 10 [K04440; EC 2.7.11.24]
MAPK9 (104514674): mitogen-activated protein kinase 9 isoform X1 [K04440; EC 2.7.11.24]
MAPK12 (104503098): mitogen-activated protein kinase 12 [K04441; EC 2.7.11.24]
104503884: mitogen-activated protein kinase 11-like [K04441; EC 2.7.11.24]
104506264: mitogen-activated protein kinase 14-like [K04441; EC 2.7.11.24]
MAPK13 (104511199): mitogen-activated protein kinase 13 [K04441; EC 2.7.11.24]
JUN (104505549): transcription factor AP-1 [K04448]
ATG16L1 (104507828): autophagy-related protein 16-1 isoform X1 [K17890]
104508123: autophagy protein 5 [K08339]
ATG12 (104507131): ubiquitin-like protein ATG12 [K08336]
104502915: gamma-aminobutyric acid receptor-associated protein-like 1 [K08341]
GABARAPL2 (104513793): gamma-aminobutyric acid receptor-associated protein-like 2 [K08341]
104505256: microtubule-associated proteins 1A/1B light chain 3A [K10435]
104513385: microtubule-associated proteins 1A/1B light chain 3B [K10435]
104516522: microtubule-associated proteins 1A/1B light chain 3C-like [K10435]
MAP1LC3C (104517365): microtubule-associated proteins 1A/1B light chain 3C [K10435]
XIAP (104515627): E3 ubiquitin-protein ligase XIAP [K04725; EC 2.3.2.27]
ERBIN (104509114): LOW QUALITY PROTEIN: protein LAP2 [K12796]
104516561: inhibitor of apoptosis protein-like [K16060]
TRAF2 (104513443): TNF receptor-associated factor 2 isoform X1 [K03173; EC 2.3.2.27]
TRAF5 (104511489): TNF receptor-associated factor 5 [K09849]
TRAF6 (104502487): TNF receptor-associated factor 6 [K03175; EC 2.3.2.27]
CARD9 (104504134): LOW QUALITY PROTEIN: caspase recruitment domain-containing protein 9 [K12794]
TNFAIP3 (104503452): tumor necrosis factor alpha-induced protein 3 [K11859; EC 3.4.19.12]
MAVS (104502448): mitochondrial antiviral-signaling protein [K12648]
TRAF3 (104510698): TNF receptor-associated factor 3 isoform X1 [K03174]
TBK1 (104503497): serine/threonine-protein kinase TBK1 [K05410; EC 2.7.11.10]
TANK (104509785): TRAF family member-associated NF-kappa-B activator [K12650]
104517087: interferon kappa-like [K05414]
104511443: LOW QUALITY PROTEIN: interferon-like [K05415]
NLRX1 (104507982): NLR family member X1 [K12653]
ANTXR2 (104506898): anthrax toxin receptor 2 [K20909]
104515000: anthrax toxin receptor 1-like [K20909]
104506993: bcl-2-like protein 1 [K04570]
CTSB (104506676): cathepsin [K01363; EC 3.4.22.1]
104511023: LOW QUALITY PROTEIN: NACHT, LRR and PYD domains-containing protein 3-like [K12800]
PANX1 (104511649): pannexin-1 [K03443]
P2RX7 (104514601): P2X purinoceptor 7 [K05220]
TRPM2 (104506653): transient receptor potential cation channel subfamily M member 2 [K04977; EC 3.6.1.13]
TRPV2 (104503684): transient receptor potential cation channel subfamily V member 2 [K04971]
GPRC6A (104507865): G-protein coupled receptor family [K04622]
